XMP biosynthesis via de novo pathway in Paenibacillus dendritiformis C454

Class: Purine metabolism. Proteins placed by automatic annotation (unreviewed entries).

Sub-pathway: XMP from IMP
Step 1 of 1: IMP dehydrogenase (EC 1.1.1.205). Genes: guaB (PDENDC454_13780, H3SGV1)
  IMP + NAD(+) + H2O = XMP + NADH + H(+) [RHEA:11708]
